A KEGG organism pathway
Organism: Nocardioides jishulii (Prokaryotes > Bacteria > Actinomycetota > Nocardioides)
The steps and any description are KEGG's general ones. This genome's genes are matched to them by orthology.
Only part of this genome's gene assignments is listed here.

Reactions:
  Succinate + Quinone => Fumarate + Hydroquinone. Quinone + Succinate <=> Hydroquinone + Fumarate (R02164, EC 1.3.5.1). Catalysed by succinate dehydrogenase flavoprotein subunit: FCL41_12860; succinate dehydrogenase iron-sulfur subunit: FCL41_12865; succinate dehydrogenase cytochrome b subunit: FCL41_12855.
  Ubiquinone + NADH + H+ => Ubiquinol + NAD+. Ubiquinone + NADH + H+ + 4 H+ <=> Ubiquinol + NAD+ + 4 H+ (R11945, EC 7.1.1.2). Catalysed by NADH-quinone oxidoreductase subunit A: FCL41_14865; NADH-quinone oxidoreductase subunit B: FCL41_14860; NADH-quinone oxidoreductase subunit C: FCL41_14855; NADH-quinone oxidoreductase subunit D: FCL41_14850; NADH-quinone oxidoreductase subunit E: nuoE (FCL41_14845); NADH-quinone oxidoreductase subunit F: nuoF (FCL41_14840); NADH-quinone oxidoreductase subunit G: FCL41_14835; NADH-quinone oxidoreductase subunit H: nuoH (FCL41_14830); NADH-quinone oxidoreductase subunit I: nuoI (FCL41_14825); NADH-quinone oxidoreductase subunit J: FCL41_14820; NADH-quinone oxidoreductase subunit K: nuoK (FCL41_14815); NADH-quinone oxidoreductase subunit L: nuoL (FCL41_14810); NADH-quinone oxidoreductase subunit M: FCL41_14805; NADH-quinone oxidoreductase subunit N: nuoN (FCL41_14800).

Other genes on the map:
  FCL41_09760: cytochrome ubiquinol oxidase subunit I [K00425; EC 7.1.1.7]
  cydB (FCL41_09765): cytochrome d ubiquinol oxidase subunit II [K00426; EC 7.1.1.7]
  FCL41_01980: RNA degradosome polyphosphate kinase [K00937; EC 2.7.4.1]
  FCL41_15240: inorganic diphosphatase [K01507; EC 3.6.1.1]
  atpB (FCL41_11360): F-type H+-transporting ATPase subunit a [K02108]
  FCL41_11340: F0F1 ATP synthase subunit alpha [K02111; EC 7.1.2.2, 7.2.2.1]
  atpD (FCL41_11330): F0F1 ATP synthase subunit beta [K02112; EC 7.1.2.2, 7.2.2.1]
  FCL41_11325: F0F1 ATP synthase subunit epsilon [K02114]
  FCL41_08095: protoheme IX farnesyltransferase [K02257; EC 2.5.1.141]
  FCL41_08105: heme A synthase [K02259; EC 1.17.99.9]
  ctaD (FCL41_05915): cytochrome c oxidase subunit I [K02274; EC 7.1.1.9]
  coxB (FCL41_05910): cytochrome c oxidase subunit II [K02275; EC 7.1.1.9]
  FCL41_05950: heme-copper oxidase subunit III [K02276; EC 7.1.1.9]
  FCL41_01795: NAD(P)/FAD-dependent oxidoreductase [K03885; EC 1.6.5.9]
  FCL41_05945: cytochrome c [K03889; EC 7.1.1.8]
  FCL41_05940: Rieske (2Fe-2S) protein [K03890; EC 7.1.1.8]
  FCL41_05935: ubiquinol-cytochrome c reductase cytochrome b subunit [K03891; EC 7.1.1.8]
  FCL41_05920: cytochrome c oxidase subunit 4 [K27109; EC 7.1.1.9]

This pathway is Oxidative phosphorylation - Nocardioides jishulii.
KEGG pathway noi00190
Class: Metabolism > Energy metabolism

Modules complete in this genome:
  NADH:quinone oxidoreductase, prokaryotes (M00144)
  Cytochrome bc1 complex respiratory unit (M00151)
  Cytochrome c oxidase, prokaryotes (M00155)
  F-type ATPase, prokaryotes and chloroplasts (M00157)
